Organism: Glycine max
Source: MapMan bin assignment (PLAZA 5.0)

Genes assigned to this bin (2):
- LOC100781338 (GPN-loop GTPase QQT1)
- Glyma.06G046900

MapMan bin: RNA biosynthesis > RNA polymerase II-dependent transcription > RNA polymerase-II assembly and nuclear import > nuclear import factor (GPN2/QQT1)
Identifier: 15.3.1.4
Parent bin: RNA biosynthesis > RNA polymerase II-dependent transcription > RNA polymerase-II assembly and nuclear import
